Protein homeostasis > ubiquitin-proteasome system > ubiquitin-fold protein conjugation > RUB/NEDD8 conjugation (neddylation) > ubiquitin-fold protein (RUB)
Arabidopsis thaliana, MapMan bin assignment (PLAZA 5.0)

Identifier: 19.2.2.3.1
Parent bin: Protein homeostasis > ubiquitin-proteasome system > ubiquitin-fold protein conjugation > RUB/NEDD8 conjugation (neddylation)

Genes assigned to this bin (2):
- UBQ7 (ubiquitin 7)
- RUB1 (uncharacterized protein)
